Protein lipoylation via endogenous pathway in Mycolicibacterium gilvum Spyr1

Class: Protein modification. Proteins placed by automatic annotation (unreviewed entries).

Sub-pathway: protein N(6)-(lipoyl)lysine from octanoyl-[acyl-carrier-protein]
Step 1 of 2: lipoyl(octanoyl) transferase (EC 2.3.1.181). Genes: lipB (Mspyr1_22650, E6TG57)
  octanoyl-[ACP] + L-lysyl-[protein] = N(6)-octanoyl-L-lysyl-[protein] + holo-[ACP] + H(+) [RHEA:17665]
Step 2 of 2: lipoyl synthase (EC 2.8.1.8). Genes: lipA (Mspyr1_22640, E6TG56)
  [[Fe-S] cluster scaffold protein carrying a second [4Fe-4S](2+) cluster] + N(6)-octanoyl-L-lysyl-[protein] + 2 oxidized [2Fe-2S]-[ferredoxin] + 2 S-adenosyl-L-methionine + 4 H(+) = [[Fe-S] cluster scaffold protein] + N(6)-[(R)-dihydrolipoyl]-L-lysyl-[protein] + 4 Fe(3+) + 2 hydrogen sulfide + 2 5'-deoxyadenosine + 2 L-methionine + 2 reduced [2Fe-2S]-[ferredoxin] [RHEA:16585]
